Organism: Populus trichocarpa
Source: PlantGSEA

Genes (3):
- Potri.014G052600
- Potri.006G182100
- Potri.018G104100

Gene list: KEGG_TRANSLATION_INITIATION_FACTOR_4G
translation initiation factor 4G
